IMP biosynthesis via salvage pathway in Oharaeibacter diazotrophicus

Class: Purine metabolism. Proteins placed by automatic annotation (unreviewed entries).

Sub-pathway: IMP from hypoxanthine
Step 1 of 1: hypoxanthine phosphoribosyltransferase (EC 2.4.2.8). Genes: EDD54_2689 (A0A4R6REI6)
  IMP + diphosphate = hypoxanthine + 5-phospho-alpha-D-ribose 1-diphosphate [RHEA:17973]
  GMP + diphosphate = guanine + 5-phospho-alpha-D-ribose 1-diphosphate [RHEA:25424]
